A KEGG organism pathway
Organism: Corynebacterium striatum (Prokaryotes > Bacteria > Actinomycetota > Corynebacterium)
Genes are placed on KEGG's reference pathway by orthology. The organism may not use every step.

Reactions:
- UDP-glucose => UDP-glucuronate. UDP-glucose + H2O + 2 NAD+ <=> UDP-glucuronate + 2 NADH + 2 H+ (R00286, EC 1.1.1.22). Catalysed by UDPglucose 6-dehydrogenase: CBE89_02265.
- Ascorbate => L-Ascorbate 6-phosphate. Protein N(pi)-phospho-L-histidine + Ascorbate <=> Protein histidine + L-Ascorbate 6-phosphate (R07671, EC 2.7.1.194). Catalysed by ascorbate PTS system EIIA or EIIAB component: CBE89_10475; ascorbate PTS system EIIC component: CBE89_10470.

This pathway is Ascorbate and aldarate metabolism - Corynebacterium striatum.
KEGG pathway cstr00053
Class: Metabolism > Carbohydrate metabolism
